Acetyl-CoA biosynthesis in Oceanicoccus sagamiensis

Class: Metabolic intermediate biosynthesis. Proteins placed by automatic annotation (unreviewed entries).

Sub-pathway: acetyl-CoA from acetate
Step 1 of 2: acetate kinase (EC 2.7.2.1). Genes: ackA (BST96_09605, A0A1X9N9N5)
  acetate + ATP = acetyl phosphate + ADP [RHEA:11352]
